Thiamine diphosphate biosynthesis in Agrococcus jejuensis

Class: Cofactor biosynthesis. Proteins placed by automatic annotation (unreviewed entries).

Sub-pathway: 4-amino-2-methyl-5-diphosphomethylpyrimidine from 5-amino-1-(5-phospho-D-ribosyl)imidazole
Step 2 of 3: hydroxymethylpyrimidine kinase (EC 2.7.1.49); phosphooxymethylpyrimidine kinase (EC 2.7.4.7). Genes: SAMN04489720_0359 (A0A1G8AF09)
  4-amino-5-hydroxymethyl-2-methylpyrimidine + ATP = 4-amino-2-methyl-5-(phosphooxymethyl)pyrimidine + ADP + H(+) [RHEA:23096]
  4-amino-2-methyl-5-(phosphooxymethyl)pyrimidine + ATP = 4-amino-2-methyl-5-(diphosphooxymethyl)pyrimidine + ADP [RHEA:19893]

Sub-pathway: 4-methyl-5-(2-phosphoethyl)-thiazole from 5-(2-hydroxyethyl)-4-methylthiazole
Step 1 of 1: hydroxyethylthiazole kinase (EC 2.7.1.50). Genes: thiM (SAMN04489720_0361, A0A1G8AFL4)
  5-(2-hydroxyethyl)-4-methylthiazole + ATP = 4-methyl-5-(2-phosphooxyethyl)-thiazole + ADP + H(+) [RHEA:24212]

Sub-pathway: thiamine phosphate from 4-amino-2-methyl-5-diphosphomethylpyrimidine and 4-methyl-5-(2-phosphoethyl)-thiazole
Step 1 of 1: thiamine phosphate synthase (EC 2.5.1.3). Genes: thiE (SAMN04489720_0360, A0A1G8AF37)
  2-(2-carboxy-4-methylthiazol-5-yl)ethyl phosphate + 4-amino-2-methyl-5-(diphosphooxymethyl)pyrimidine + 2 H(+) = thiamine phosphate + CO2 + diphosphate [RHEA:47848]
  2-[(2R,5Z)-2-carboxy-4-methylthiazol-5(2H)-ylidene]ethyl phosphate + 4-amino-2-methyl-5-(diphosphooxymethyl)pyrimidine + 2 H(+) = thiamine phosphate + CO2 + diphosphate [RHEA:47844]
  4-methyl-5-(2-phosphooxyethyl)-thiazole + 4-amino-2-methyl-5-(diphosphooxymethyl)pyrimidine + H(+) = thiamine phosphate + diphosphate [RHEA:22328]

Sub-pathway: thiamine diphosphate from thiamine phosphate
Step 1 of 1: thiamine-phosphate kinase (EC 2.7.4.16). Genes: thiL (SAMN04489720_0623, A0A1G8B1P3)
  thiamine phosphate + ATP = thiamine diphosphate + ADP [RHEA:15913]
